S-adenosyl-L-methionine biosynthesis in Pseudidiomarina planktonica

Class: Amino-acid biosynthesis. Proteins placed by automatic annotation (unreviewed entries).

Sub-pathway: S-adenosyl-L-methionine from L-methionine
Step 1 of 1: methionine adenosyltransferase (EC 2.5.1.6). Genes: metK (SAMN06297229_2107, A0A1Y6FX19)
  L-methionine + ATP + H2O = S-adenosyl-L-methionine + phosphate + diphosphate [RHEA:21080]
